A KEGG organism pathway
Organism: Aphanizomenon flos-aquae (Prokaryotes > Bacteria > Cyanobacteriota > Aphanizomenon)
Derived from the reference map by orthology, which does not show that the pathway is active here.
Only part of this genome's gene assignments is listed here.

[Reaction sequence 1]
1. L-Serine <=> O-Acetyl-L-serine. L-Serine + Acetyl-CoA <=> O-Acetyl-L-serine + CoA (R00586, EC 2.3.1.30). Catalysed by serine O-acetyltransferase: cysE (HEQ12_09400), cysE (HEQ12_13940).
2. O-Acetyl-L-serine + Hydrogen sulfide => L-Cysteine. O-Acetyl-L-serine + Hydrogen sulfide <=> L-Cysteine + Acetate (R00897, EC 2.5.1.47). Catalysed by cysteine synthase: cysK (HEQ12_06105), HEQ12_13410, cysK (HEQ12_17205).

[Reaction sequence 2 (genes listed for only part of it)]
1. L-Aspartate => 4-Phospho-L-aspartate. ATP + L-Aspartate <=> ADP + 4-Phospho-L-aspartate (R00480, EC 2.7.2.4). Catalysed by aspartate kinase: HEQ12_15420.
2. 4-Phospho-L-aspartate => L-Aspartate 4-semialdehyde. L-Aspartate 4-semialdehyde + Orthophosphate + NADP+ <=> 4-Phospho-L-aspartate + NADPH + H+ (R02291, EC 1.2.1.11). Catalysed by aspartate-semialdehyde dehydrogenase: HEQ12_05360.
3. L-Aspartate 4-semialdehyde <=> L-Homoserine. L-Homoserine + NAD+ <=> L-Aspartate 4-semialdehyde + NADH + H+ (R01773, EC 1.1.1.3). Catalysed by homoserine dehydrogenase: HEQ12_13855. Alternatively: L-Homoserine + NADP+ <=> L-Aspartate 4-semialdehyde + NADPH + H+ (R01775, EC 1.1.1.3). Catalysed by homoserine dehydrogenase: HEQ12_13855.
4. L-Homoserine <=> O-Succinyl-L-homoserine. Reaction R01777.
5. O-Succinyl-L-homoserine => L-Cystathionine. Reaction R03260.
6. From the product of step 3: L-Homoserine => O-Phospho-L-homoserine. ATP + L-Homoserine <=> ADP + O-Phospho-L-homoserine (R01771, EC 2.7.1.39). Catalysed by homoserine kinase: HEQ12_01165.
7. O-Phospho-L-homoserine => L-Cystathionine. Reaction R13363.
8. L-Cystathionine => L-Homocysteine. Reaction R01286.
9. L-Homocysteine => L-Methionine. 5-Methyltetrahydrofolate + L-Homocysteine <=> Tetrahydrofolate + L-Methionine (R00946, EC 2.1.1.13). Catalysed by 5-methyltetrahydrofolate--homocysteine methyltransferase: metH (HEQ12_14015).

[Reaction sequence 3 (genes listed for only part of it)]
1. L-Methionine => S-Adenosyl-L-methionine. Orthophosphate + Diphosphate + S-Adenosyl-L-methionine <=> ATP + L-Methionine + H2O (R00177, EC 2.5.1.6). Catalysed by S-adenosylmethionine synthetase: HEQ12_13915.
2. S-Adenosyl-L-methionine => S-Adenosyl-L-homocysteine. S-Adenosyl-L-methionine + DNA cytosine <=> S-Adenosyl-L-homocysteine + 5-Methylcytosine in DNA (R04858, EC 2.1.1.37). Catalysed by DNA (cytosine-5)-methyltransferase 1: dcm (HEQ12_02585), HEQ12_03170, HEQ12_09330, HEQ12_10420, HEQ12_12965, HEQ12_14050, HEQ12_15650.
3. S-Adenosyl-L-homocysteine => L-Homocysteine. S-Adenosyl-L-homocysteine + H2O <=> Adenosine + L-Homocysteine (R00192, EC 3.13.2.1). Catalysed by adenosylhomocysteinase: HEQ12_09895.
4. L-Serine + L-Homocysteine => L-Cystathionine. Reaction R01290.

[Further reactions]
  5'-Methylthioadenosine => S-Methyl-5-thio-D-ribose 1-phosphate. 5'-Methylthioadenosine + Orthophosphate <=> Adenine + S-Methyl-5-thio-D-ribose 1-phosphate (R01402, EC 2.4.2.28). Catalysed by 5'-methylthioadenosine phosphorylase: HEQ12_02740; purine-nucleoside/S-methyl-5'-thioadenosine phosphorylase / adenosine deaminase: pgeF (HEQ12_05975).
  S-Methyl-5-thio-D-ribose 1-phosphate <=> S-Methyl-5-thio-D-ribulose 1-phosphate (R04420, EC 5.3.1.23). Catalysed by methylthioribose-1-phosphate isomerase: mtnA (HEQ12_13760).
  L-Aspartate 4-semialdehyde => L-Homocysteine. Hydrogen sulfide + L-Aspartate 4-semialdehyde + 2 Reduced ferredoxin + 2 H+ <=> L-Homocysteine + H2O + 2 Oxidized ferredoxin (R12505, EC 2.8.1.16). Catalysed by L-aspartate semialdehyde sulfurtransferase: HEQ12_02920.
  3-Sulfino-L-alanine => 3-Sulfinylpyruvate. 3-Sulfino-L-alanine + 2-Oxoglutarate <=> 3-Sulfinylpyruvate + L-Glutamate (R02619, EC 2.6.1.1). Catalysed by aspartate aminotransferase: HEQ12_02665.
  Mercaptopyruvate => Pyruvate. Mercaptopyruvate + Thioredoxin <=> Hydrogen sulfide + Pyruvate + Thioredoxin disulfide (R03105, EC 2.8.1.2). Catalysed by thiosulfate/3-mercaptopyruvate sulfurtransferase: HEQ12_02575.
  L-Cysteine <=> Mercaptopyruvate. L-Cysteine + 2-Oxoglutarate <=> Mercaptopyruvate + Glutamate (R00896, EC 2.6.1.1). Catalysed by aspartate aminotransferase: HEQ12_02665.
  L-Cysteate <=> 3-Sulfopyruvate. L-Cysteate + 2-Oxoglutarate <=> 3-Sulfopyruvate + L-Glutamate (R02433, EC 2.6.1.1). Catalysed by aspartate aminotransferase: HEQ12_02665.
  3-Phosphonooxypyruvate <=> 3-Phospho-D-glycerate. 3-Phospho-D-glycerate + NAD+ <=> 3-Phosphonooxypyruvate + NADH + H+ (R01513, EC 1.1.1.95). Catalysed by D-3-phosphoglycerate dehydrogenase / 2-oxoglutarate reductase: HEQ12_14580.
  O-Phospho-L-serine => L-Cysteine. O-Phospho-L-serine + Hydrogen sulfide <=> L-Cysteine + Orthophosphate (R07274, EC 2.5.1.47). Catalysed by cysteine synthase: cysK, HEQ12_13410.

Name of this pathway: Cysteine and methionine metabolism - Aphanizomenon flos-aquae
KEGG pathway aflo00270
Class: Metabolism > Amino acid metabolism

[Modules complete in this genome]
  Cysteine biosynthesis, serine => cysteine (M00021)
